EMBL GEMs Lactobacillus concavus DSM 17758: Murein Recycling
Organism: Lactobacillus concavus DSM 17758
11 reactions and 1 gene.
The model file names no subsystems; reactions are grouped by the subsystem or pathway that their identifiers have in BiGG, VMH, KEGG or MetaCyc, so a group may be only a fragment of its pathway.

1. Murein lytic transglycosylase (murein4p4p) (periplasm)
   Two linked disacharide tetrapeptide murein units (uncrosslinked, middle of chain) → 2 N-Acetyl-D-glucosamine(anhydrous)N-Acetylmuramyl-tetrapeptide  (periplasm)

2. N-Acetyl-D-glucosamine(anhydrous)N-Acetylmuramyl-tetrapeptide amidase (periplasm)
   N-Acetyl-D-glucosamine(anhydrous)N-Acetylmuramyl-tetrapeptide + H2O → L-alanine-D-glutamate-meso-2,6-diaminoheptanedioate-D-alanine + N-Acetyl-D-glucosamine(anhydrous)N-Acetylmuramic acid  (periplasm)

3. Tetrapeptide (LalaDgluMdapDala) transport via ABC system (periplasm)
   ATP [cytosol] + H2O [cytosol] + L-alanine-D-glutamate-meso-2,6-diaminoheptanedioate-D-alanine [periplasm] → L-alanine-D-glutamate-meso-2,6-diaminoheptanedioate-D-alanine [cytosol] + ADP [cytosol] + H+ [cytosol] + Phosphate [cytosol]

4. Tetrapeptide L,D-carboxypeptidase
   L-alanine-D-glutamate-meso-2,6-diaminoheptanedioate-D-alanine + H2O → L-alanine-D-glutamate-meso-2,6-diaminoheptanedioate + D-Alanine  (cytosol)

5. UDP-N-acetylmuramate:L-alanyl-gamma-D-glutamyl-meso-diaminopimelate ligase
   L-alanine-D-glutamate-meso-2,6-diaminoheptanedioate + ATP + UDP-N-acetylmuramate → ADP + H+ + Phosphate + UDP-N-acetylmuramoyl-L-alanyl-D-gamma-glutamyl-meso-2,6-diaminopimelate  (cytosol)

6. GlcNAc-anhMurNAc tetrapeptide transport in via proton symport (periplasm)
   N-Acetyl-D-glucosamine(anhydrous)N-Acetylmuramyl-tetrapeptide [periplasm] + H+ [periplasm] → N-Acetyl-D-glucosamine(anhydrous)N-Acetylmuramyl-tetrapeptide [cytosol] + H+ [cytosol]

7. N-Acetyl-D-glucosamine(anhydrous)N-Acetylmuramyl-tetrapeptide L,D-carboxypeptidase
   N-Acetyl-D-glucosamine(anhydrous)N-Acetylmuramyl-tetrapeptide + H2O → D-Alanine + N-Acetyl-D-glucosamine(anhydrous)N-Acetylmuramyl-tripeptide  (cytosol)

8. N-Acetyl-D-glucosamine(anhydrous)N-Acetylmuramyl-tripeptide beta -1,4-N-acetylglucosaminidase
   N-Acetyl-D-glucosamine(anhydrous)N-Acetylmuramyl-tripeptide + H2O → N-Acetyl-D-glucosamine + 1,6-anhydrous-N-Acetylmuramyl-tripeptide  (cytosol)

9. N-acetylglucosamine kinase, EC 2.7.1.59
   N-Acetyl-D-glucosamine + ATP → N-Acetyl-D-glucosamine 6-phosphate + ADP + H+  (cytosol)

10. Anhydrous-N-Acetylmuramyl-tripeptide amidase
   1,6-anhydrous-N-Acetylmuramyl-tripeptide + H2O → L-alanine-D-glutamate-meso-2,6-diaminoheptanedioate + 1,6-anhydrous-N-Acetylmuramate  (cytosol)

11. 1,6-anhydrous-N-Acetylmuramate kinase
   1,6-anhydrous-N-Acetylmuramate + ATP + H2O → N-acetylmuramate 6-phosphate + ADP + H+  (cytosol)
   Genes: WP_057823623.1